FAD biosynthesis in Nocardia farcinica IFM 10152

Class: Cofactor biosynthesis. Proteins placed by automatic annotation (unreviewed entries).

Sub-pathway: FAD from FMN
Step 1 of 1: FAD synthase (EC 2.7.7.2); riboflavin kinase (EC 2.7.1.26). Genes: ribF (NFA_38900, Q5YSV3)
  FMN + ATP + H(+) = FAD + diphosphate [RHEA:17237]
  riboflavin + ATP = FMN + ADP + H(+) [RHEA:14357]
